# Glycerolipid metabolism - Candidatus Solibacter usitatus
KEGG pathway sus00561
Organism: Candidatus Solibacter usitatus (Prokaryotes > Bacteria > Acidobacteriota > Solibacter)
Genes are placed on KEGG's reference pathway by orthology. The organism may not use every step.
Class: Metabolism > Lipid metabolism

## Reactions
- 1-Acyl-sn-glycerol 3-phosphate => Phosphatidate. Phosphatidate + CoA <=> 1-Acyl-sn-glycerol 3-phosphate + Acyl-CoA (R02241, EC 2.3.1.51). Catalysed by 1-acyl-sn-glycerol-3-phosphate acyltransferase: Acid_5411, Acid_5659.
- 1,2-Diacyl-sn-glycerol => Triacylglycerol. Triacylglycerol + CoA <=> 1,2-Diacyl-sn-glycerol + Acyl-CoA (R02251, EC 2.3.1.20). Catalysed by wax synthase / diacylglycerol O-acyltransferase: Acid_1785.
- Glycerol => sn-Glycerol 3-phosphate. ATP + Glycerol <=> ADP + sn-Glycerol 3-phosphate (R00847, EC 2.7.1.30). Catalysed by glycerol kinase: Acid_5555.
- Acyl phosphate + sn-Glycerol 3-phosphate => 1-Acyl-sn-glycerol 3-phosphate. Acyl phosphate + sn-Glycerol 3-phosphate <=> 1-Acyl-sn-glycerol 3-phosphate + Orthophosphate (R12241, EC 2.3.1.275). Catalysed by acyl phosphate:glycerol-3-phosphate acyltransferase: Acid_0314.
- Digalactosyl-diacylglycerol => 1,2-Diacyl-3-beta-D-galactosyl-sn-glycerol. Digalactosyl-diacylglycerol + H2O <=> 1,2-Diacyl-3-beta-D-galactosyl-sn-glycerol + D-Galactose (R04470, EC 3.2.1.22). Catalysed by alpha-galactosidase: Acid_0705, Acid_0933, Acid_1588, Acid_2820, Acid_3941, Acid_7394.
- D-Glyceraldehyde <=> D-Glycerate. D-Glyceraldehyde + NAD+ + H2O <=> D-Glycerate + NADH + H+ (R01752, EC 1.2.1.3). Catalysed by aldehyde dehydrogenase (NAD+): Acid_6729.
- D-Glycerate => 2-Phospho-D-glycerate. D-Glycerate + ATP <=> 2-Phospho-D-glycerate + ADP (R08572, EC 2.7.1.165). Catalysed by glycerate 2-kinase: Acid_0778.
- Glycerol <=> D-Glyceraldehyde. Glycerol + NADP+ <=> D-Glyceraldehyde + NADPH + H+ (R01041, EC 1.1.1.2). Catalysed by alcohol dehydrogenase (NADP+): Acid_5835.
- Acyl-[acyl-carrier protein] => Acyl phosphate. Acyl-[acyl-carrier protein] + Orthophosphate <=> Acyl phosphate + Acyl-carrier protein (R12240, EC 2.3.1.274). Catalysed by phosphate acyltransferase: Acid_6758.
